EMBL GEMs Microbacteriaceae bacterium Alg239 V181: Aromatic Compounds Degradation, Toluene Pathway
Organism: Microbacteriaceae bacterium Alg239 V181
9 reactions and 5 genes.
The model file names no subsystems; reactions are grouped by the subsystem or pathway that their identifiers have in BiGG, VMH, KEGG or MetaCyc, so a group may be only a fragment of its pathway.

1. Toluene monooxygenase  pWW0, EC 1.14.13.-
   H+ + NADH + O2 + P-methyltoluene => H2O + NAD+ + 4-methylbenzyl alcohol  (cytosol)

2. Benzyl alcohol dehydrogenase, EC 1.1.1.90
   NAD+ + 4-methylbenzyl alcohol => H+ + NADH + P-methylbenzaldehyde  (cytosol)
   Genes: WP_071044783.1

3. Benzaldehyde dehydrogenase, EC 1.2.1.28, 1.2.1.3, 1.2.1.7
   H2O + NAD+ + P-methylbenzaldehyde => 2 H+ + NADH + P-toluate  (cytosol)
   Genes: WP_071044794.1

4. Benzoate 1 2 dioxygenase, EC 1.14.12.-
   H+ + NADH + O2 + P-toluate => NAD+ + Cis-1,2-Dihydroxy-4-methylcyclohexa-3,5-diene-1-carboxylate  (cytosol)
   Genes: WP_071044790.1 and WP_071044791.1

5. 1 2 dihydrodihydroxybenzoate dehydrogenase, EC 1.3.1.67
   NAD+ + Cis-1,2-Dihydroxy-4-methylcyclohexa-3,5-diene-1-carboxylate => CO2 + NADH + 4-Methylcatechol  (cytosol)

6. Catechol 2 3 dioxygenase, EC 1.13.11.2
   O2 + 4-Methylcatechol => H+ + 2-Hydroxy-5-methyl-cis,cis-muconic semialdehyde  (cytosol)

7. 2 hydroxymuconic semi aldehyde  p xylene, EC 3.7.1.9
   H2O + 2-Hydroxy-5-methyl-cis,cis-muconic semialdehyde => Formate + H+ + 2-Hydroxy-cis-hex-2,4-dienoate  (cytosol)
   Genes: WP_071045149.1

8. 2 oxopent 4 enoate hydratase p xylene, EC 4.2.1.132
   H2O + 2-Hydroxy-cis-hex-2,4-dienoate => 4-Hydroxy-2-oxohexanoic acid  (cytosol)

9. 4-hydroxy-2-oxopentanoate aldolase(p-xylene), EC 4.1.3.43
   4-Hydroxy-2-oxohexanoic acid => Propanal + Pyruvate  (cytosol)